Protoporphyrin-IX biosynthesis in Planktothrix tepida PCC 9214

Class: Porphyrin-containing compound metabolism. Proteins placed by automatic annotation (unreviewed entries).

Sub-pathway: 5-aminolevulinate from L-glutamyl-tRNA(Glu)
Step 1 of 2: glutamyl-tRNA reductase (EC 1.2.1.70). Genes: hemA (PL9214290798, A0A1J1LF50)
  (S)-4-amino-5-oxopentanoate + tRNA(Glu) + NADP(+) = L-glutamyl-tRNA(Glu) + NADPH + H(+) [RHEA:12344]
Step 2 of 2: glutamate-1-semialdehyde 2,1-aminomutase (EC 5.4.3.8). Genes: hemL (PL9214520278, A0A1J1LMM3)
  (S)-4-amino-5-oxopentanoate = 5-aminolevulinate [RHEA:14265]

Sub-pathway: coproporphyrinogen-III from 5-aminolevulinate
Step 1 of 4: porphobilinogen synthase (EC 4.2.1.24). Genes: hemB (PL9214650355, A0A1J1LSU8)
  2 5-aminolevulinate = porphobilinogen + 2 H2O + H(+) [RHEA:24064]
Step 4 of 4: uroporphyrinogen decarboxylase (EC 4.1.1.37). Genes: hemE (PL9214510115, A0A1J1LML4)
  uroporphyrinogen III + 4 H(+) = coproporphyrinogen III + 4 CO2 [RHEA:19865]

Sub-pathway: protoporphyrinogen-IX from coproporphyrinogen-III (AdoMet route)
Step 1 of 1: coproporphyrinogen dehydrogenase (EC 1.3.98.3). Genes: hemN (PL9214490244, A0A1J1LM62)
  coproporphyrinogen III + 2 S-adenosyl-L-methionine = protoporphyrinogen IX + 2 5'-deoxyadenosine + 2 L-methionine + 2 CO2 [RHEA:15425]

Sub-pathway: protoporphyrinogen-IX from coproporphyrinogen-III (O2 route)
Step 1 of 1: coproporphyrinogen oxidase (EC 1.3.3.3). Genes: hemF (PL9214290805, A0A1J1LGA1)
  coproporphyrinogen III + O2 + 2 H(+) = protoporphyrinogen IX + 2 CO2 + 2 H2O [RHEA:18257]

Sub-pathway: protoporphyrin-IX from protoporphyrinogen-IX
Step 1 of 1. Genes: PL9214490245 (A0A1J1LKZ5)
  protoporphyrinogen IX + 3 A = protoporphyrin IX + 3 AH2 [RHEA:62000]
